Lipoprotein biosynthesis (N-acyl transfer) in Gluconacetobacter takamatsuzukensis

Class: Protein modification. Proteins placed by automatic annotation (unreviewed entries).

Member: apolipoprotein N-acyltransferase (EC 2.3.1.269). Genes: lnt (HLH27_03060, A0A7W4PRK9)
  N-terminal S-1,2-diacyl-sn-glyceryl-L-cysteinyl-[lipoprotein] + a glycerophospholipid = N-acyl-S-1,2-diacyl-sn-glyceryl-L-cysteinyl-[lipoprotein] + a 2-acyl-sn-glycero-3-phospholipid + H(+) [RHEA:48228]
